Glycolysis in Liquorilactobacillus oeni DSM 19972

Class: Carbohydrate degradation. Proteins placed by automatic annotation (unreviewed entries).

Sub-pathway: D-glyceraldehyde 3-phosphate and glycerone phosphate from D-glucose
Step 2 of 4: glucose-6-phosphate isomerase (EC 5.3.1.9). Genes: pgi (FD46_GL000118, A0A0R1M740), FD46_GL001014 (A0A0R1MAY5)
  alpha-D-glucose 6-phosphate = beta-D-fructose 6-phosphate [RHEA:11816]
Step 3 of 4: 6-phosphofructokinase (EC 2.7.1.11). Genes: pfkA (FD46_GL001455, A0A0R1M8U6)
  beta-D-fructose 6-phosphate + ATP = beta-D-fructose 1,6-bisphosphate + ADP + H(+) [RHEA:16109]

Sub-pathway: D-glyceraldehyde 3-phosphate from glycerone phosphate
Step 1 of 1: triose-phosphate isomerase (EC 5.3.1.1). Genes: tpiA (FD46_GL001952, A0A0R1M9J6)
  D-glyceraldehyde 3-phosphate = dihydroxyacetone phosphate [RHEA:18585]

Sub-pathway: pyruvate from D-glyceraldehyde 3-phosphate
Step 2 of 5: phosphoglycerate kinase (EC 2.7.2.3). Genes: pgk (FD46_GL001953, A0A0R1M9H0)
  (2R)-3-phosphoglycerate + ATP = (2R)-3-phospho-glyceroyl phosphate + ADP [RHEA:14801]
Step 3 of 5: phosphoglycerate mutase (2,3-diphosphoglycerate-dependent) (EC 5.4.2.11); phosphoglycerate mutase (2,3-diphosphoglycerate-independent) (EC 5.4.2.12). Genes: gpmA (FD46_GL002031, A0A0R1M978), gpmA (FD46_GL000784, A0A0R1ML98)
  (2R)-2-phosphoglycerate = (2R)-3-phosphoglycerate [RHEA:15901]
Step 4 of 5: phosphopyruvate hydratase (EC 4.2.1.11). Genes: eno (FD46_GL001951, A0A0R1M9K7)
  (2R)-2-phosphoglycerate = phosphoenolpyruvate + H2O [RHEA:10164]
Step 5 of 5: pyruvate kinase (EC 2.7.1.40). Genes: FD46_GL001456 (A0A0R1MGY6)
  pyruvate + ATP = phosphoenolpyruvate + ADP + H(+) [RHEA:18157]
